A KEGG organism pathway
Organism: Culicoides brevitarsis (Eukaryotes > Animals > Insects > Diptera)
The steps and any description are KEGG's general ones. This genome's genes are matched to them by orthology.

[Reactions]
- Phosphatidylcholine => (9Z,12Z,15Z)-Octadecatrienoic acid. Phosphatidylcholine + H2O <=> 1-Acyl-sn-glycero-3-phosphocholine + (9Z,12Z,15Z)-Octadecatrienoic acid (R07859, EC 3.1.1.4). Catalysed by secretory phospholipase A2: 134826962, 134829152, GXIVsPLA2 (134830991), 134833832, 134838512; calcium-independent phospholipase A2: 134833396, 134838475.

[Other genes on the map]
- 134830056: peroxisomal acyl-coenzyme
- ACOX1 (134831107): probable peroxisomal acyl-coenzyme
- Acox3 (134834040): peroxisomal acyl-coenzyme

The pathway described above: alpha-Linolenic acid metabolism - Culicoides brevitarsis
KEGG pathway cbri00592
Class: Metabolism > Lipid metabolism
